Protein lipoylation via exogenous pathway in Capsaspora owczarzaki ATCC 30864

Class: Protein modification. Proteins placed by automatic annotation (unreviewed entries).

Other members. Genes: CAOG_007079 (A0A0D2WWE5)
